A KEGG organism pathway
Organism: Trypanosoma cruzi (Eukaryotes > Protists > Euglenozoa > Kinetoplasts)
Genes are placed on KEGG's reference pathway by orthology. The organism may not use every step.

## Reaction sequence 1
1. D-Mannose => D-Mannose 6-phosphate. ATP + D-Mannose <=> ADP + D-Mannose 6-phosphate (R01326, EC 2.7.1.1). Catalysed by hexokinase: 508951.20, 510121.20.
2. D-Mannose 6-phosphate <=> D-Mannose 1-phosphate (R01818, EC 5.4.2.8). Catalysed by phosphomannomutase: 510187.480.
3. D-Mannose 1-phosphate => GDP-mannose. GTP + D-Mannose 1-phosphate <=> Diphosphate + GDP-mannose (R00885, EC 2.7.7.13). Catalysed by mannose-1-phosphate guanylyltransferase: 503589.10, 510947.10.

## Reaction sequence 2
1. GDP-mannose => GDP-4-dehydro-6-deoxy-D-mannose. GDP-mannose <=> GDP-4-dehydro-6-deoxy-D-mannose + H2O (R00888, EC 4.2.1.47). Catalysed by GDPmannose 4,6-dehydratase: 510027.10.
2. GDP-4-dehydro-6-deoxy-D-mannose => GDP-L-fucose. GDP-L-fucose + NADP+ <=> GDP-4-dehydro-6-deoxy-D-mannose + NADPH + H+ (R05692, EC 1.1.1.271). Catalysed by GDP-L-fucose synthase: 511727.300.

## Further reactions
- D-Fructose 6-phosphate <=> D-Mannose 6-phosphate. D-Mannose 6-phosphate <=> D-Fructose 6-phosphate (R00772, EC 5.3.1.8). Catalysed by mannose-6-phosphate isomerase: 503677.10, 511717.90.
- D-Fructose => D-Fructose 6-phosphate. ATP + D-Fructose <=> ADP + D-Fructose 6-phosphate (R00760, EC 2.7.1.1). Catalysed by hexokinase: 508951.20, 510121.20.
- D-Fructose 6-phosphate => D-Fructose 1,6-bisphosphate. ATP + D-Fructose 6-phosphate <=> ADP + D-Fructose 1,6-bisphosphate (R00756, EC 2.7.1.11). Catalysed by 6-phosphofructokinase 1: 508153.340.
- D-Fructose 1,6-bisphosphate => D-Fructose 6-phosphate. D-Fructose 1,6-bisphosphate + H2O <=> D-Fructose 6-phosphate + Orthophosphate (R00762, EC 3.1.3.11). Catalysed by fructose-1,6-bisphosphatase I: 506649.70, 508351.10.
- D-Fructose 1,6-bisphosphate <=> D-Glyceraldehyde 3-phosphate. D-Fructose 1,6-bisphosphate <=> Glycerone phosphate + D-Glyceraldehyde 3-phosphate (R01068, EC 4.1.2.13). Catalysed by fructose-bisphosphate aldolase, class I: 504163.40, 504163.50, 510301.10, 510301.20.
- D-Glyceraldehyde 3-phosphate <=> Glycerone phosphate (R01015, EC 5.3.1.1). Catalysed by triosephosphate isomerase (TIM): 508647.200.
- D-Fructose 1-phosphate <=> Glycerone phosphate + D-Glyceraldehyde (R02568, EC 4.1.2.13). Catalysed by fructose-bisphosphate aldolase, class I: 504163.40, 504163.50, 510301.10, 510301.20.
- D-Glyceraldehyde => D-Glyceraldehyde 3-phosphate. ATP + D-Glyceraldehyde <=> ADP + D-Glyceraldehyde 3-phosphate (R01059, EC 2.7.1.28). Catalysed by triose/dihydroxyacetone kinase / FAD-AMP lyase (cyclizing): 507011.200.
- L-Fucose => L-Fucose 1-phosphate. ATP + L-Fucose <=> ADP + L-Fucose 1-phosphate (R03161, EC 2.7.1.52). Catalysed by fucokinase: 508379.10.
- D-Allose 6-phosphate <=> D-Allulose 6-phosphate (R09030, EC 5.3.1.6). Catalysed by ribose 5-phosphate isomerase B: 508601.119, 509199.24.

This pathway is Fructose and mannose metabolism - Trypanosoma cruzi.
KEGG pathway tcr00051
Class: Metabolism > Carbohydrate metabolism

## Modules complete in this genome
- GDP-L-Fuc biosynthesis, GDP-Man => GDP-L-Fuc (M01016)
- GDP-Man biosynthesis, Man => GDP-Man (M01015)
- GDP-Man biosynthesis, Fru-6P => GDP-Man (M01000)
